Galactose metabolism - Campylobacter sp. RM16704
KEGG pathway camr00052
Organism: Campylobacter sp. RM16704 (Prokaryotes > Bacteria > Campylobacterota > Campylobacter)
Projected from a reference pathway through KEGG orthologs, so not all of it need apply to this organism.
Class: Metabolism > Carbohydrate metabolism

[Reactions]
  UDP-alpha-D-galactose <=> UDP-glucose. UDP-glucose <=> UDP-alpha-D-galactose (R00291, EC 5.1.3.2). Catalysed by UDP-glucose 4-epimerase: gne (CAQ16704_1260).
  D-Glucose 1-phosphate <=> UDP-glucose. UTP + D-Glucose 1-phosphate <=> Diphosphate + UDP-glucose (R00289, EC 2.7.7.9). Catalysed by UTP--glucose-1-phosphate uridylyltransferase: galU (CAQ16704_0260).
  D-Glucose 1-phosphate <=> alpha-D-Glucose 6-phosphate (R00959, EC 5.4.2.2). Catalysed by phosphomannomutase / phosphoglucomutase: CAQ16704_0269.
